# Coenzyme metabolism > chlorophyll metabolism > chlorophyll biosynthesis > Mg-protoporphyrin IX monomethylester cyclase complex > catalytic component CRD1

Organism: Physcomitrium patens
Source: MapMan bin assignment (MapMan store resource 542)

Genes assigned to this bin (2):
- pp3c11_7910v3.1
- pp3c7_26570v3.1

Identifier: 7.13.1.3.1
Parent bin: Coenzyme metabolism > chlorophyll metabolism > chlorophyll biosynthesis > Mg-protoporphyrin IX monomethylester cyclase complex
